Organism: Paenibacillus dendrobii. Proteins placed by automatic annotation (unreviewed entries).

Member: tRNA (guanine(46)-N(7))-methyltransferase (EC 2.1.1.33). Genes: trmB (GRF59_11335, A0A7X3LHH4)
  guanosine(46) in tRNA + S-adenosyl-L-methionine = N(7)-methylguanosine(46) in tRNA + S-adenosyl-L-homocysteine [RHEA:42708]

Pathway: N(7)-methylguanine-tRNA biosynthesis (trna modification) in Paenibacillus dendrobii.
